Organism: Achromobacter animicus. Proteins placed by automatic annotation (unreviewed entries).

Sub-pathway: glycolate from 2-phosphoglycolate
Step 1 of 1: phosphoglycolate phosphatase (EC 3.1.3.18). Genes: cbbZC (LMG26690_02861, A0A6S7BAC1)
  2-phosphoglycolate + H2O = glycolate + phosphate [RHEA:14369]

Pathway: glycolate biosynthesis (organic acid metabolism) in Achromobacter animicus.
